# SFXN1
Organism: Homo sapiens
Evidence: text mining, prediction, high-throughput screens or automatic expansion of pathway diagrams; not curated as such by hand
Identifier: Q9H9B4
Protein name: Sideroflexin-1

Text-mined or predicted regulation:
- PRDM14 (PR domain zinc finger protein 14) regulates transcription of SFXN1 [PAZAR, DoRothEA confidence D; PMID 20953172]
- Transcription factors without a cited paper, each regulates transcription of SFXN1: CBX2, SNAPC4, STAT5B [ReMap, DoRothEA confidence D]; CEBPA, CTCF, E2F4, ESR1, ETS1, FOS, FOXA1, FOXP1, GATA3, HNF4A, MITF, STAT1, TFAP2C [PAZAR, DoRothEA confidence D]; MAF [ARACNe-GTEx, ReMap, DoRothEA confidence C]